Phospholipid biosynthesis in Gemmobacter aquarius HYN0069

Genome GCF_003060865.1 (Alphaproteobacteria); 7 of 8 orthologous groups present.

- PlsB, Glycerol-3-phosphate O-acyltransferase (COG2937; EC 2.3.1.15): HYN69_RS12815 (WP_108436088.1, 459 aa)
- PlsC, 1-acyl-sn-glycerol-3-phosphate acyltransferase (COG0204; EC 2.3.1.51): HYN69_RS06180 (WP_108434984.1, 1127 aa), HYN69_RS06425 (WP_230426510.1, 272 aa), HYN69_RS16115 (WP_108436642.1, 243 aa)
- CdsA, CDP-diglyceride synthetase (COG0575; EC 2.7.7.41): HYN69_RS09450 (WP_108435524.1, 268 aa)
- Cls, Phosphatidylserine/phosphatidylglycerophosphate/cardiolipin synthase (COG1502; EC 2.7.8.8): HYN69_RS11445 (WP_108435852.1, 512 aa)
- Psd, Phosphatidylserine decarboxylase (COG0688; EC 4.1.1.65): HYN69_RS12540 (WP_108436039.1, 230 aa)
- PgsA, Phosphatidylglycerophosphate synthase (COG0558; EC 2.7.8.5): HYN69_RS10200 (WP_108435649.1, 203 aa), HYN69_RS16265 (WP_108436668.1, 221 aa)
- PgpA, Phosphatidylglycerophosphatase A (COG1267; EC 3.1.3.27): HYN69_RS08460 (WP_108435358.1, 165 aa)
Not found in this genome: PgpB (COG0671)
